Erich6
Organism: Mus musculus (translated from human by orthology)
Evidence: text mining, prediction, high-throughput screens or automatic expansion of pathway diagrams; not curated as such by hand
Identifier: D3Z6S9
Protein name: Glutamate-rich protein 6

Text-mined or predicted regulation:
E2f4 (Transcription factor E2F4) regulates transcription of Erich6 [HTRIdb, PAZAR, DoRothEA confidence D; PMID 17531812]
Transcription factors without a cited paper, each regulates transcription of Erich6: Ctcf, Egr1, Ets1, Fos, Foxa1, Gata3, Stat1, Tfap2c [PAZAR, DoRothEA confidence D]; Foxj2 [ReMap, DoRothEA confidence D]; Znf263 [JASPAR, PAZAR, DoRothEA confidence C]